Organism: Hyphopichia burtonii NRRL Y-1933. Proteins placed by automatic annotation (unreviewed entries).

Sub-pathway: acetoacetate and fumarate from L-phenylalanine
Step 3 of 6: 4-hydroxyphenylpyruvate dioxygenase (EC 1.13.11.27). Genes: HYPBUDRAFT_123498 (A0A1E4RLJ8)
  3-(4-hydroxyphenyl)pyruvate + O2 = homogentisate + CO2 [RHEA:16189]

Pathway: L-phenylalanine degradation (amino-acid degradation) in Hyphopichia burtonii NRRL Y-1933.
